Organism: Chenopodium quinoa
Source: MapMan bin assignment (MapMan store resource 546)

Genes assigned to this bin (13):
aur62033326-ra, aur62033333-ra, aur62009571-ra, aur62035409-ra, aur62035697-ra, aur62035410-ra, aur62018708-ra, aur62004318-ra, aur62001783-ra, aur62007297-ra, aur62001786-ra, aur62009575-ra, aur62023439-ra

MapMan bin: Coenzyme metabolism > tetrahydrofolate metabolism > tetrahydrofolate (THF) interconversions > bifunctional 5,10-methylene-THF dehydrogenase and 5,10-methenyl-THF cyclohydrolase
Identifier: 7.5.7.2
Parent bin: Coenzyme metabolism > tetrahydrofolate metabolism > tetrahydrofolate (THF) interconversions
